Urea degradation in Entomomonas moraniae

Class: Nitrogen metabolism. Proteins placed by automatic annotation (unreviewed entries).

Sub-pathway: CO(2) and NH(3) from urea (urease route)
Step 1 of 1: urease (EC 3.5.1.5). Genes: ureA (DM558_02830, A0A3Q9JLN8), ureB (DM558_02825, A0A3S9XBH9), ureC (DM558_02820, A0A3S9XBV2)
  urea + 2 H2O + H(+) = hydrogencarbonate + 2 NH4(+) [RHEA:20557]
